L-homocysteine biosynthesis in Mycobacterium parascrofulaceum ATCC BAA-614

Class: Amino-acid biosynthesis. Proteins placed by automatic annotation (unreviewed entries).

Sub-pathway: L-homocysteine from S-adenosyl-L-homocysteine
Step 1 of 1: adenosylhomocysteinase (EC 3.13.2.1). Genes: ahcY (HMPREF0591_4067, D5PD23)
  S-adenosyl-L-homocysteine + H2O = L-homocysteine + adenosine [RHEA:21708]
